One subsystem of EMBL GEMs Methylomicrobium buryatense 5G, a genome-scale metabolic model of Methylomicrobium buryatense 5G: 14 reactions and 17 genes.
The model file names no subsystems; reactions are grouped by the subsystem or pathway that their identifiers have in BiGG, VMH, KEGG or MetaCyc, so a group may be only a fragment of its pathway.

- Agmatine + H2O => H+ + Ammonium + N-Carbamoylputrescine in the cytosol. Agmatine deaminase (EC 3.5.3.12), encoded by WP_017839354.1.
- 2 H+ + 2 H2O + N-Carbamoylputrescine => Bicarbonate + Ammonium + Putrescine in the cytosol. N-carbamoylputrescine amidohydrolase, encoded by WP_017839353.1.
- Cyanate + 3 H+ + Bicarbonate => 2 CO2 + Ammonium in the cytosol. Cyanate aminohydrolase (EC 4.2.1.104), encoded by WP_014147765.1.
- CO2 + 5,10-Methylenetetrahydrofolate + NADH + Ammonium => Glycine + NAD+ + 5,6,7,8-Tetrahydrofolate in the cytosol. GLYCL 2 (EC 2.1.2.10), encoded by WP_017842481.1.
- CO2 + H2O <=> Carbonic acid in the cytosol. Carboxylic acid dissociation, encoded by WP_017840987.1.
- H+ + NADH + 2 Nitric oxide => H2O + Nitrous oxide + NAD+ in the cytosol. NADH:flavorubredoxin oxidoreductase (EC 1.7.1.14), encoded by WP_017839441.1 and WP_040575910.1.
- H+ + Nitrous oxide + NADH => H2O + NAD+ + Nitrogen in the cytosol. Nitrous oxide reductase (nadh) (EC 1.7.99.6), encoded by WP_017840917.1.
- 16 ATP + 16 H2O + 4 Ferredoxin (reduced form 4:2) + Nitrogen => 16 ADP + 6 H+ + H2 + 2 Ammonium + 16 Phosphate + 4 Ferredoxin (oxidized form 4:2) in the cytosol. Nitrogenase, encoded by WP_017842383.1 and WP_017842394.1 and WP_017842396.1 and WP_017842399.1 and WP_017842413.1 and WP_017842414.1 and WP_017842415.1.
- Menaquinol 8 [cytosol] + Nitrate [periplasm] => Menaquinone 8 [cytosol] + H2O [periplasm] + Nitrite [periplasm]. Nitrate reductase (Menaquinol-8) (periplasm) (EC 1.7.99.4), no gene assigned.
- 3 Menaquinol 8 [cytosol] + 2 H+ [periplasm] + Nitrite [periplasm] => 3 Menaquinone 8 [cytosol] + 2 H2O [periplasm] + Ammonium [periplasm]. Nitrite Reductase (Menaquinole-8, periplasm), no gene assigned.
- NADH + 2 Nitric oxide + 2 O2 => H+ + NAD+ + 2 Nitrate in the cytosol. Nitric oxide dioxygenase (EC 1.14.12.17), encoded by WP_026130117.1.
- 2 H+ + Nitrate + 2 Reduced ferredoxin => H2O + Nitrite + 2 Oxidized ferredoxin in the cytosol. Ferredoxin-nitrate reductase (EC 1.7.7.2), encoded by WP_017839157.1.
- 4 H+ [cytosol] + Nitrate [cytosol] + 2 Ferrocytochrome C [cytosol] => H2O [cytosol] + Nitrite [cytosol] + 2 H+ [periplasm] + 2 Ferricytochrome c [cytosol]. Nitrate reductase (Cytochrome c) periplasmic, no gene assigned.
- NADPH + 2 Nitric oxide + 2 O2 => H+ + NADP+ + 2 Nitrate in the cytosol. Nitric oxide dioxygenase (EC 1.14.12.17), encoded by WP_026130117.1.

Genes: WP_017839354.1, WP_017839353.1, WP_014147765.1, WP_017842481.1, WP_017840987.1, WP_017840917.1, WP_017839157.1, WP_017839441.1, WP_040575910.1, WP_017842383.1, WP_017842394.1, WP_017842396.1, WP_017842399.1, WP_017842413.1, WP_017842414.1, WP_017842415.1, WP_026130117.1

Subsystem: Nitrogen metabolism